Organism: Hoyosella subflava DQS3-9A1, genome GCF_000214175.1 (Actinomycetota); 1 of 37 orthologous groups of one pathway present.

- MltE, Lytic murein transglycosylase or regulatory protein (may contain LysM/invasin domain), includes type III secretion system proteins IagB/IpgF/YsaH (COG0741): AS9A_RS20395 (WP_237707847.1, 449 aa)
Not found in this genome: FlgN (COG3418), LcrH (COG6021), LcrQ (COG6030), SctA (COG6009), SctB (COG6010), SctD (COG6011), SctE (COG5613), SctF (COG6012), SctG (COG3126), SctI (COG6013), SctJ (COG4669), SctK (COG6014), SctL (COG1317), SctN (COG1157), SctO (COG6015), SctP (COG6016), SctQ (COG1886), SctR (COG4790), SctS (COG4794), SctT (COG4791), SctU (COG4792), SctV (COG4789), SctW (COG6017), SycN (COG6023), TyeA (COG6024), YlqH (COG2257), YopE (COG6025), YopH (COG5599), YopM (COG4886), YopP (COG6026), YopR (COG6028), YopT (COG6029), YscB (COG6020), YscE (COG6019), YscG (COG6018), YscX (COG6022)

Pathway or system: Type III secretion system.
